Organism: Desulfobacula toluolica Tol2, genome GCF_000307105.1 (Thermodesulfobacteriota); 12 of 21 orthologous groups of one pathway present.

- TufA, Translation elongation factor EF-Tu, a GTPase (COG0050): TOL2_RS18565 (WP_014958831.1, 397 aa)
- Pth, Peptidyl-tRNA hydrolase (COG0193; EC 3.1.1.29): TOL2_RS06455 (WP_014956706.1, 193 aa)
  an N-acyl-L-alpha-aminoacyl-tRNA + H2O = an N-acyl-L-amino acid + a tRNA + H(+)
- PrfA, Protein chain release factor RF1 (COG0216): TOL2_RS08775 (WP_014957139.1, 354 aa)
- Efp, Translation elongation factor P (EF-P)/translation initiation factor 5A (eIF-5A) (COG0231): TOL2_RS07010 (WP_014956810.1, 188 aa), TOL2_RS07750 (WP_014956946.1, 187 aa)
- Tsf, Translation elongation factor EF-Ts (COG0264): TOL2_RS08790 (WP_014957142.1, 198 aa)
- InfC, Translation initiation factor IF-3 (COG0290): TOL2_RS02510 (WP_083863439.1, 173 aa)
- InfA, Translation initiation factor IF-1 (COG0361): TOL2_RS18455 (WP_014958808.1, 72 aa)
- FusA, Translation elongation factor EF-G, a GTPase (COG0480): TOL2_RS05410 (WP_014956507.1, 676 aa), TOL2_RS10660 (WP_014957477.1, 691 aa), TOL2_RS11345 (WP_014957581.1, 694 aa)
- InfB, Translation initiation factor IF-2, a GTPase (COG0532): TOL2_RS02550 (WP_014955986.1, 979 aa)
- PrfB, Protein chain release factor PrfB (COG1186): TOL2_RS07045 (WP_014956817.1, 137 aa), TOL2_RS11440 (WP_014957598.1, 118 aa), TOL2_RS21270 (WP_198408349.1, 362 aa)
- SelB, Selenocysteine-specific translation elongation factor SelB (COG3276): TOL2_RS06780 (WP_014956772.1, 638 aa)
- PrfC, Peptide chain release factor RF-3 (COG4108): TOL2_RS10070 (WP_014957369.1, 535 aa)
Not found in this genome: SUI1 (COG0023), SUI2 (COG1093), GCD2 (COG1184), eRF1 (COG1503), GCD7 (COG1601), TIF6 (COG1976), EFB1 (COG2092), TEF1 (COG5256), GCD11 (COG5257)

Pathway or system: Translation factors.
